D-erythroascorbate biosynthesis in Phaeoacremonium minimum UCRPA7

Class: Cofactor biosynthesis. Proteins placed by automatic annotation (unreviewed entries).

Sub-pathway: dehydro-D-arabinono-1,4-lactone from D-arabinose
Step 2 of 2: D-arabinono-1,4-lactone oxidase (EC 1.1.3.37). Genes: UCRPA7_1407 (R8BUW1)
  D-arabinono-1,4-lactone + O2 = dehydro-D-arabinono-1,4-lactone + H2O2 + H(+) [RHEA:23756]

Not placed at a step:
Other members. Genes: UCRPA7_4838 (R8BJM6)
